Type IV secretion system in Alicyclobacillus acidocaldarius sub acidocaldarius Tc-4-1

Genome GCF_000219875.1 (Bacilli); 1 of 18 orthologous groups present.

- VirB4, Type IV secretion system ATPase VirB4 (COG3451): TC41_RS08120 (WP_014464544.1, 827 aa), TC41_RS11165 (WP_014465156.1, 828 aa)
Not found in this genome: VirB1 (COG6031), VirB2 (COG3838), VirB3 (COG3702), VirB5 (COG6032), VirB6 (COG3704), VirB7 (COG6033), VirB8 (COG3736), VirB9 (COG3504), VirB10 (COG2948), VirB11 (COG0630), VirD2 (COG3843), VirD4 (COG3505), VirJ (COG3946), TraF (COG4959), TrbD (COG5268), TrbF (COG3701), TrbL (COG3846)
